Ubiquinone biosynthesis in Vigna angularis var. angularis

Class: Cofactor biosynthesis. Proteins placed by automatic annotation (unreviewed entries).

Member: 2-methoxy-6-polyprenyl-1,4-benzoquinol methylase (EC 2.1.1.201). Genes: Vigan.09G226200 (VIGAN_09226200, A0A0S3T0L3)
  a 2-methoxy-6-(all-trans-polyprenyl)benzene-1,4-diol + S-adenosyl-L-methionine = a 5-methoxy-2-methyl-3-(all-trans-polyprenyl)benzene-1,4-diol + S-adenosyl-L-homocysteine + H(+) [RHEA:28286]
Member: 3-demethylubiquinol 3-O-methyltransferase (EC 2.1.1.64); polyprenyldihydroxybenzoate methyltransferase (EC 2.1.1.114). Genes: Vigan.03G034500 (VIGAN_03034500, A0A0S3RJJ6)
  a 3-demethylubiquinol + S-adenosyl-L-methionine = a ubiquinol + S-adenosyl-L-homocysteine + H(+) [RHEA:44380]
  a 3-demethylubiquinone + S-adenosyl-L-methionine = a ubiquinone + S-adenosyl-L-homocysteine [RHEA:81215]
  a 3,4-dihydroxy-5-(all-trans-polyprenyl)benzoate + S-adenosyl-L-methionine = a 4-hydroxy-3-methoxy-5-(all-trans-polyprenyl)benzoate + S-adenosyl-L-homocysteine + H(+) [RHEA:44452]
Member: 4-hydroxybenzoate polyprenyltransferase (EC 2.5.1.39). Genes: Vigan.04G112100 (VIGAN_04112100, A0A0S3RTG9)
  an all-trans-polyprenyl diphosphate + 4-hydroxybenzoate = a 4-hydroxy-3-(all-trans-polyprenyl)benzoate + diphosphate [RHEA:44504]
Member: 4-hydroxy-3-methoxy-5-polyprenylbenzoate decarboxylase (EC 4.1.1.130). Genes: Vigan.09G158700 (VIGAN_09158700, A0A0S3SYM8)
  a 4-hydroxy-3-methoxy-5-(all-trans-polyprenyl)benzoate + H(+) = a 2-methoxy-6-(all-trans-polyprenyl)phenol + CO2 [RHEA:81179]
Member: 2-methoxy-6-polyprenylphenol 4-hydroxylase (EC 1.14.15.46); 4-hydroxy-3-polyprenylbenzoate 5-hydroxylase (EC 1.14.15.45). Genes: Vigan.04G156600 (VIGAN_04156600, A0A0S3RUE8)
  a 2-methoxy-6-(all-trans-polyprenyl)phenol + 2 reduced [2Fe-2S]-[ferredoxin] + O2 + 2 H(+) = a 2-methoxy-6-(all-trans-polyprenyl)benzene-1,4-diol + 2 oxidized [2Fe-2S]-[ferredoxin] + H2O [RHEA:81183]
  a 4-hydroxy-3-(all-trans-polyprenyl)benzoate + 2 reduced [2Fe-2S]-[ferredoxin] + O2 + 2 H(+) = a 3,4-dihydroxy-5-(all-trans-polyprenyl)benzoate + 2 oxidized [2Fe-2S]-[ferredoxin] + H2O [RHEA:81195]
Other members. Genes: Vigan.01G496200 (VIGAN_01496200, A0A0S3R8J9)
